# Smad3
Organism: Mus musculus (translated from human by orthology)
Identifier: Q8BUN5
Protein name: SMAD family member 3

Regulation collected from pathway and interaction resources:
Smad4 (SMAD family member 4) activates Smad3 [BioGRID, Cui2007, HINT, HPRD, HuRI, InnateDB, IntAct, KEGG, Lit-BM-17, MPPI, NetPath, SPIKE, Wang; PMID 12145312, 17020941, 20142324, 22310290, 10092624, 10995777, 12732634, 15350224, 15467747, 17283070, 17591701, 18729074, 19135894, 19917253, 21297662, 21532621, 21597466, 22045334, 24157709, 25502805, 25910212, 26555259, 29997244, 9111321, 9311995, 15231748, 20211142, 21988832, 22442258, 27107012, 29892012, 31515488, 32296183, 35512704, 39243984, 10531362, 10878024, 11114293, 11927552, 12167862, 12419246, 12543979, 12794086, 12917407, 15084259, 15588252, 15761153, 15922743, 19139564, 19768112, 20564330, 23788427, 24382352, 24584437, 25514493, 25609649, 28115363, 9892009, 10942775, 12150994, 16714330, 17469184, 18568018, 18923419, 9679060, 9732876, 16189514]
Smad3 (SMAD family member 3) activates Smad3 [HINT, HPRD, InnateDB, IntAct, Lit-BM-17, MPPI, NetPath, SIGNOR; PMID 10092624, 12154125, 12686552, 15350224, 15527767, 22045334, 29234012, 33510867, 9111321, 9741623, 11707452, 15138260, 18729074, 10037600, 10085140, 10220381, 10485843, 10531362, 10878024, 10890911, 10942775, 11359933, 11438668, 11555647, 11691834, 11804592, 12000714, 12099698, 12150994, 12650946, 12718878, 12917407, 15001984, 15084595, 15888125, 16714330, 17469184, 18568018, 18923419, 9311995, 9679060, 9732876, 9843571, 9865696, 9670020]
Ski activates (majority of sources) or inhibits Smad3 [Cui2007, HINT, HPRD, InnateDB, IntAct, Lit-BM-17, NetPath, SIGNOR, SPIKE, SignaLink3, Wang; PMID 10485843, 10575014, 11306568, 12154125, 12732634, 12764135, 12857746, 12874272, 14525983, 17283070, 19032343, 19049980, 10549282, 12426322, 14699069, 17469184, 19875456, 22442258, 25670202, 12793438, 17145710, 21071413, 23331499]
Mapk1 (Mitogen-activated protein kinase 1) activates (majority of sources) or inhibits Smad3 [ACSN, HPRD, HPRD-phos, InnateDB, NCI-PID, PhosphoPoint, PhosphoSite, RLIMS-P, SIGNOR, SignaLink3, Wang, dbPTM, iPTMnet, phosphoELM; PMID 10197981, 12193595, 15241418, 16156666, 18775330, 8226933, 8388392, 9604935, 18729074, 14512875, 15520018, 18032789, 19914168, 20736297, 26297431, 26497676, 9380693, 19914161, 18988627, 23331499, 19218245]
Ep300 (Histone acetyltransferase p300) activates (majority of sources) or inhibits Smad3 [BioGRID, HINT, HPRD, Lit-BM-17, NetPath, SIGNOR, SPIKE, Wang; PMID 15133024, 15345715, 16876108, 10497242, 10575014, 11058129, 15688032, 16109717, 9679056, 9843571, 11134049, 12743039, 15588252, 15623506, 15824515, 17469184, 20564330, 21567395, 16862174, 17074756]
Fkbp1a (Peptidyl-prolyl cis-trans isomerase FKBP1A) inhibits Smad3 [NCI-PID, Wang; PMID 10615055, 10777621, 11163210, 11278251, 11583628, 12034739, 12151385, 12356868, 12429842, 12717440, 15356634, 9215638, 9335507, 9346908, 9463378, 9679059, 9865696]
Cdk4 (Cyclin-dependent kinase 4) inhibits Smad3 [ACSN, HPRD, HPRD-phos, Lit-BM-17, NCI-PID, PhosphoPoint, PhosphoSite, REACH, SIGNOR, SPIKE, Sparser, Wang, dbPTM, iPTMnet, phosphoELM; PMID 10197981, 12193595, 15241418, 16156666, 19413330, 20068231, 14512875, 15520018, 25241761, 19920136, 33051597, 34003249, 17099224, 19114991, 16189514]
Cdk2 (Cyclin-dependent kinase 2) inhibits Smad3 [ACSN, BEL-Large-Corpus, HPRD, HPRD-phos, Lit-BM-17, NCI-PID, PhosphoPoint, PhosphoSite, REACH, SIGNOR, SPIKE, Sparser, Wang, dbPTM, iPTMnet, phosphoELM; PMID 10197981, 12193595, 15241418, 16156666, 19413330, 20068231, 14512875, 15520018, 25241761, 15212693, 17099224, 19114991, 16189514, 19218245]
Tgfbr1 (TGF-beta receptor type-1) activates (majority of sources) or inhibits Smad3 [BEL-Large-Corpus, Cui2007, HINT, HPRD, KEGG, NetPath, PhosphoPoint, REACH, SIGNOR, SPIKE, SignaLink3, Wang, iPTMnet; PMID 25872870, 36889311, 9311995, 11438668, 8774881, 11792802, 19458083, 24485922, 25714018, 19701891, 15104092, 12957874, 23331499]
Crebbp activates (majority of sources) or inhibits Smad3 [HINT, HPRD, InnateDB, Lit-BM-17, NetPath, SPIKE, Wang; PMID 10497242, 15750622, 17283070, 33323411, 15467747, 15849193, 15990875, 18003620, 19589780, 9679056, 9679060, 17074756]
Gsk3b (Glycogen synthase kinase-3 beta) activates (majority of sources) or inhibits Smad3 [BioGRID, REACH, RLIMS-P, SIGNOR, SignaLink3, Sparser, iPTMnet; PMID 21310903, 18172167, 19002158, 19114991, 20599907, 23077590, 24389191, 28756206, 32210029, 33232327, 21071413, 23331499]
Skil (Ski-like protein) activates Smad3 [Cui2007, HINT, HPRD, InnateDB, Lit-BM-17, NetPath, SPIKE, SignaLink3, Wang; PMID 11306568, 12426322, 12764135, 10531062, 15231748, 11691834, 16959829, 17469184, 22442258, 12793438, 21071413, 23331499]
Zfyve9 activates Smad3 [Cui2007, HINT, HPRD, IntAct, Lit-BM-17, NetPath, SIGNOR, SPIKE, Wang; PMID 12154125, 25502805, 33961781, 9865696, 15231748, 31515488, 15356634, 18729074, 26186194, 20515759, 16189514]
Akt1 (RAC-alpha serine/threonine-protein kinase) activates (majority of sources) or inhibits Smad3 [HPRD, Lit-BM-17, PhosphoSite, REACH, RLIMS-P, SIGNOR, SPIKE, SignaLink3, Sparser, Wang, iPTMnet; PMID 16362038, 25241761, 26297431, 31115871, 31141910, 15048128, 15104092, 18988627, 21071413, 23331499]
Smad2 (SMAD family member 2) activates Smad3 [Cui2007, HINT, HPRD, InnateDB, IntAct, Lit-BM-17, NetPath, RLIMS-P, SPIKE, Wang; PMID 33961781, 9111321, 9311995, 18729074, 21988832, 12543979, 12700238, 26186194, 15084259, 25878769]
Mapk3 (Mitogen-activated protein kinase 3) activates (majority of sources) or inhibits Smad3 [ACSN, NCI-PID, SIGNOR, SignaLink3, iPTMnet; PMID 10197981, 12193595, 15241418, 16156666, 18775330, 8226933, 8388392, 9604935, 23331499]
Tgfb1 (Transforming growth factor beta-1 proprotein) activates Smad3 [CellTalkDB, REACH, Reactome, Sparser, Wang; PMID 32196115, 21557273, 24075003, 24485922, 24899689, 26297431, 28756206]
Jun (Transcription factor Jun) inhibits Smad3 [BioGRID, HINT, HPRD, Lit-BM-17, NetPath, SIGNOR, SPIKE, Wang; PMID 10903323, 10220381, 11306568, 9732876, 21829441, 10871633]
Mapk14 (Mitogen-activated protein kinase 14) activates Smad3 [HPRD, HPRD-phos, PhosphoPoint, PhosphoSite, SIGNOR, SPIKE, SignaLink3, Wang, iPTMnet, phosphoELM; PMID 14512875, 10197981, 15241418, 15520018, 16156666, 23331499]
Erbin (Erbin) activates Smad3 [Cui2007, HINT, HPRD, InnateDB, NetPath, SPIKE, SignaLink3, Wang; PMID 12650946, 17591701, 18729074, 18003620, 23331499]
Nedd4l inhibits Smad3 [HINT, NetPath, SIGNOR, SPIKE; PMID 19917253, 21685363, 22921829, 24071738, 15496141]
Rnf111 (E3 ubiquitin-protein ligase Arkadia) activates (majority of sources) or inhibits Smad3 [HPRD, SIGNOR, SPIKE, SignaLink3, Wang; PMID 14657019, 17341133, 16189514, 18950738, 23331499]
Smad7 (SMAD family member 7) activates (majority of sources) or inhibits Smad3 [Cui2007, Lit-BM-17, SIGNOR, SignaLink3, Wang; PMID 26555259, 9892110, 21071413, 23331499, 9892009]
Smurf1 activates Smad3 [Cui2007, HPRD, Lit-BM-17, SPIKE, SignaLink3, Wang; PMID 15761153, 15221015, 15231748, 10458166, 23331499]
Trim33 activates Smad3 [HINT, NetPath, SIGNOR, SignaLink3; PMID 19917253, 21597466, 16751102, 18003620, 23331499]
Dvl1 (Segment polarity protein dishevelled homolog DVL-1) activates Smad3 [Cui2007, HPRD, NetPath, SPIKE, SignaLink3, Wang; PMID 12650946, 15888125, 15955531, 23331499]
Mecom inhibits Smad3 [HINT, HPRD, InnateDB, SIGNOR; PMID 15849193, 15897867, 9665135, 23858473]
Nr3c1 (Glucocorticoid receptor) activates Smad3 [HINT, HPRD, SPIKE, SignaLink3, Wang; PMID 10518526, 12902338, 16189514, 23331499]
Acvr1b (Activin receptor type-1B) activates Smad3 [KEGG, SIGNOR, SignaLink3; PMID 14517293, 23331499, 9605406]
Axin1 activates Smad3 [HPRD, NetPath, SignaLink3; PMID 11438668, 18988627, 23331499]
Hdac1 (Histone deacetylase 1) inhibits Smad3 [HINT, InnateDB, Lit-BM-17, Wang; PMID 10575014, 11306568, 19049980]
Kat2a (Histone acetyltransferase KAT2A) activates Smad3 [SIGNOR, SignaLink3, Wang; PMID 15009097, 11058129, 23331499]
Mtmr4 (Phosphatidylinositol-3,5-bisphosphate 3-phosphatase MTMR4) activates (majority of sources) or inhibits Smad3 [CellTalkDB, DEPOD, Reactome, SIGNOR, SignaLink3; PMID 20061380, 20704570, 23331499]
Nodal (Nodal) acts on Smad3 [CellTalkDB, REACH, Reactome; PMID 32196115, 19688838, 21557273]
Pias3 (E3 SUMO-protein ligase PIAS3) activates Smad3 [HPRD, SIGNOR, SPIKE, SignaLink3, Wang; PMID 14691252, 16189514, 23331499]
Pias4 (E3 SUMO-protein ligase PIAS4) activates (majority of sources) or inhibits Smad3 [HPRD, Lit-BM-17, SIGNOR, SignaLink3, Wang; PMID 12904571, 12815042, 23331499]
Ppm1a (Protein phosphatase 1A) activates (majority of sources) or inhibits Smad3 [DEPOD, HPRD, NCI-PID, SIGNOR, SignaLink3, Wang; PMID 16751101, 18988627, 23331499]
Ppp2ca (Serine/threonine-protein phosphatase 2A catalytic subunit alpha isoform) activates (majority of sources) or inhibits Smad3 [Cui2007, DEPOD, SIGNOR, SignaLink3, Wang; PMID 19951945, 20704570, 23331499]
Ranbp3 activates (majority of sources) or inhibits Smad3 [SIGNOR, SignaLink3; PMID 19289081, 20704570, 23331499]
Stub1 (E3 ubiquitin-protein ligase CHIP) inhibits Smad3 [HINT, HPRD, SIGNOR; PMID 14701756, 32737199, 24613385]
Acvr1c (Activin receptor type-1C) activates Smad3 [SignaLink3, Wang; PMID 23331499, 9920806]
Cdk8 (Cyclin-dependent kinase 8) inhibits Smad3 [HPRD, PhosphoSite, SIGNOR, iPTMnet, phosphoELM; PMID 19914161, 19914168]
Cdk9 (Cyclin-dependent kinase 9) inhibits Smad3 [HPRD, PhosphoSite, SIGNOR, iPTMnet, phosphoELM; PMID 19914161, 19914168]
Creb1 (Cyclic AMP-responsive element-binding protein 1) activates Smad3 [SignaLink3; PMID 16862174, 23331499]
Dab2 activates Smad3 [Cui2007, HPRD, NetPath, SPIKE, Wang; PMID 11387212, 16713569]
Eif4e (Eukaryotic translation initiation factor 4E) activates Smad3 [SignaLink3; PMID 12150994, 23331499]
Fbxw11 (F-box/WD repeat-containing protein 11) activates Smad3 [SIGNOR, SignaLink3; PMID 11359933, 23331499]
Kat2b (Histone acetyltransferase KAT2B) activates Smad3 [BioGRID, Cui2007, HPRD, NetPath, SIGNOR, SPIKE, Wang; PMID 15994459, 11058129]
Kpnb1 (Importin subunit beta-1) activates Smad3 [Cui2007, HPRD, NetPath, SIGNOR, SPIKE, Wang; PMID 10846168, 11294908]
Mapk8 activates Smad3 [HPRD, PhosphoPoint, RLIMS-P, SPIKE, Wang; PMID 10601313, 25714018]
Myc (Myc proto-oncogene protein) activates (majority of sources) or inhibits Smad3 [HPRD, Lit-BM-17, NetPath, SIGNOR, SPIKE, SignaLink3, Wang; PMID 11804592, 23331499]
Nup153 (Nuclear pore complex protein Nup153) activates Smad3 [Cui2007, HPRD, NetPath, SPIKE, SignaLink3, Wang; PMID 12917407, 23331499]
Nup214 (Nuclear pore complex protein Nup214) activates Smad3 [Cui2007, HPRD, NetPath, SIGNOR, SPIKE, SignaLink3, Wang; PMID 12917407, 23331499]
Pja1 (E3 ubiquitin-protein ligase Praja-1) inhibits Smad3 [InnateDB, SIGNOR; PMID 18729074, 32127355]
Smad6 (SMAD family member 6) activates (majority of sources) or inhibits Smad3 [SIGNOR, SignaLink3, Wang; PMID 9892110, 23331499]
Strap (Serine-threonine kinase receptor-associated protein) inhibits Smad3 [Cui2007, HPRD, NetPath, SPIKE, Wang; PMID 10757800, 16189514]
Tgfbr2 (TGF-beta receptor type-2) activates Smad3 [HPRD, PhosphoPoint, SPIKE, Wang; PMID 8774881, 15104092]
Uchl5 (Ubiquitin carboxyl-terminal hydrolase isozyme L5) activates Smad3 [BioGRID, SIGNOR; PMID 27604640, 16027725]
Wwtr1 (WW domain-containing transcription regulator protein 1) activates Smad3 [NetPath, SIGNOR; PMID 18568018, 21084559]
Acvr2b (Activin receptor type-2B) activates Smad3 [SIGNOR; PMID 21966641]
Bcar1 (Breast cancer anti-estrogen resistance protein 1) inhibits Smad3 [NetPath, SIGNOR; PMID 18321991]
Brca2 (Breast cancer type 2 susceptibility protein homolog) activates Smad3 [HPRD, Wang; PMID 12165866]
Btrc (F-box/WD repeat-containing protein 1A) inhibits Smad3 [HPRD, NetPath, SIGNOR, SPIKE, Wang; PMID 11359933]
Camk2g (Calcium/calmodulin-dependent protein kinase type II subunit gamma) acts on Smad3 [HPRD, PhosphoPoint; PMID 11027280]
Cfc1 (Cryptic protein) acts on Smad3 [CellTalkDB, Reactome; PMID 32196115]
Cripto (Teratocarcinoma-derived growth factor) acts on Smad3 [CellTalkDB, Reactome; PMID 32196115]
Csnk1g2 (Casein kinase I isoform gamma-2) inhibits Smad3 [PhosphoSite, REACH, SIGNOR, SPIKE, iPTMnet; PMID 18794808]
Ctdsp1 (Carboxy-terminal domain RNA polymerase II polypeptide A small phosphatase 1) activates Smad3 [DEPOD, NCI-PID, SIGNOR, Wang; PMID 17035229]
Ctdsp2 (Carboxy-terminal domain RNA polymerase II polypeptide A small phosphatase 2) activates Smad3 [DEPOD, NCI-PID, SIGNOR, Wang; PMID 17035229]
Ctdspl (CTD small phosphatase-like protein) activates Smad3 [DEPOD, NCI-PID, SIGNOR, Wang; PMID 17035229]
Cul1 (Cullin-1) inhibits Smad3 [HPRD, NetPath, SPIKE, Wang; PMID 11359933]
Eid2 (EP300-interacting inhibitor of differentiation 2) inhibits Smad3 [Cui2007, HPRD, NetPath, SIGNOR, SPIKE, Wang; PMID 14612439]
Gdf1 (Embryonic growth/differentiation factor 1) acts on Smad3 [CellTalkDB, Reactome; PMID 32196115]
Greb1 (Protein GREB1) inhibits Smad3 [SIGNOR; PMID 31462641]
Inhba (Inhibin beta A chain) acts on Smad3 [CellTalkDB, Reactome; PMID 32196115]
Inhbb (Inhibin beta B chain) acts on Smad3 [CellTalkDB, Reactome; PMID 32196115]
Map3k7 (Mitogen-activated protein kinase kinase kinase 7) inhibits Smad3 [HPRD, PhosphoPoint, PhosphoSite, Wang, iPTMnet, phosphoELM; PMID 9380693]
Mapk9 (Mitogen-activated protein kinase 9) acts on Smad3 [HPRD, PhosphoPoint; PMID 15326485]
Nlk (Serine/threonine-protein kinase NLK) acts on Smad3 [PhosphoSite, Sparser; PMID 33676893]
Ppp2cb (Serine/threonine-protein phosphatase 2A catalytic subunit beta isoform) acts on Smad3 [DEPOD; PMID 19951945]
Rbx1 (E3 ubiquitin-protein ligase RBX1) activates Smad3 [Cui2007, HPRD, Lit-BM-17, NetPath, SPIKE, Wang; PMID 11359933]
Src (Proto-oncogene tyrosine-protein kinase Src) activates Smad3 [SIGNOR; PMID 28943431]
Tubb5 (Tubulin beta-5 chain) inhibits Smad3 [SIGNOR; PMID 17429065]
Wee1 (Wee1-like protein kinase) acts on Smad3 [HPRD, PhosphoPoint; PMID 15761153]
Signalling regulators without a cited paper, each activates Smad3: Acvr1, Bmpr1b, Btk, Camk1d, Cdk18, Cdk5, Cited1, Dyrk1b, Jak2, Mstn, Ncoa1, Pak1, Rps6ka2, Tgfb2, Tgfb3 [Wang]; Cd44, E2f1, Kat7, Pofut1, Smo [Cui2007, Wang]; Skp1 [Cui2007]
Signalling regulators without a cited paper, each inhibits Smad3: Cbx5, Fgf11, Hdac10, Hdac11, Hdac2, Hdac3, Hdac4, Hdac5, Hdac6, Hdac7, Hdac8, Hdac9, Hr, Hspa8, Ints3, Ints6, Kdm5c, Mbd2, Mms19, Ncor1, Nr0b2, Nrip1, Polr2b, Polr2c, Polr2j, Rap2a, Rbbp4, Rbbp7, Sap18b, Sap30, Sin3a, Sin3b, Snip1, Zfp217 [Wang]
Signalling regulators without a cited paper, each acts on Smad3: Map2k3 [PhosphoPoint]; Melk [iPTMnet]; Oxsr1 [PhosphoSite]; Rps27a, Uba52, Ubb, Ubc [Reactome]
Ar (Androgen receptor) represses transcription of Smad3 [ExTRI, HTRIdb, NTNU.Curated, RegNetwork, TRED, DoRothEA confidence D; PMID 20739403, 20610535]
Arid1a (AT-rich interactive domain-containing protein 1A) induces transcription of Smad3 [TRRUST; PMID 21900401]
Foxp3 (Forkhead box protein P3) regulates transcription of Smad3 [HTRIdb; PMID 20554955]
Klf10 (Krueppel-like factor 10) induces transcription of Smad3 [ExTRI, NTNU.Curated; PMID 12244575]
Nr0b2 (Nuclear receptor subfamily 0 group B member 2) represses transcription of Smad3 [ExTRI, GEREDB, NTNU.Curated; PMID 17074765]
Rara (Retinoic acid receptor alpha) induces transcription of Smad3 [HTRI, HTRIdb, ReMap, DoRothEA confidence B; PMID 21310893]
Smad7 (SMAD family member 7) represses transcription of Smad3 [SIGNOR; PMID 30017632]
Sp1 induces transcription of Smad3 [ExTRI, NTNU.Curated, ReMap, RegNetwork, TRED, DoRothEA confidence B; PMID 20739403]
Tp53 (Cellular tumor antigen p53) induces transcription of Smad3 [JASPAR, ReMap, TRRUST, DoRothEA confidence B; PMID 21900401]
Trib3 (Tribbles homolog 3) induces transcription of Smad3 [TRRUST; PMID 21896644]
Wt1 induces transcription of Smad3 [ExTRI, HOCOMOCO, NTNU.Curated, TRRUST, DoRothEA confidence A; PMID 20842112]
Wwtr1 (WW domain-containing transcription regulator protein 1) induces transcription of Smad3 [SIGNOR, TRRUST; PMID 22470139]
Transcription factors without a cited paper, each regulates transcription of Smad3: Cebpb [ReMap, RegNetwork, TRED, DoRothEA confidence B]; Myc [JASPAR, ReMap, RegNetwork, TRED, DoRothEA confidence B]
Dephosphorylation at Thr8 by Ctdsp1 [DEPOD; PMID 17035229]; Ctdsp2 [DEPOD; PMID 17035229]; Ctdspl [DEPOD; PMID 17035229]
Phosphorylation at Thr8 by Cdk4 [HPRD, KEA, NCI-PID, PhosphoSite, REACH, SIGNOR, dbPTM, phosphoELM; PMID 15241418, 19413330, 20068231, 15520018, 17099224, 19114991]; Cdk2 [HPRD, KEA, NCI-PID, PhosphoSite, REACH, SIGNOR, dbPTM, phosphoELM; PMID 15241418, 19413330, 20068231, 15520018, 17099224, 19114991]
Acetylation at Lys19 by Ep300 [SIGNOR; PMID 17074756]; Crebbp [SIGNOR; PMID 17074756]
Phosphorylation at Thr66 by Gsk3b [REACH, RLIMS-P, SIGNOR, Sparser; PMID 18172167, 19114991, 20599907, 24389191, 28756206, 32210029]
Phosphorylation at Thr179 by Cdk2 [BEL-Large-Corpus, HPRD, KEA, NCI-PID, PhosphoSite, SIGNOR, Sparser, dbPTM, phosphoELM; PMID 15241418, 10197981, 15520018, 16156666, 15212693, 17099224, 19114991, 19218245]; Cdk4 [HPRD, KEA, NCI-PID, PhosphoSite, SIGNOR, Sparser, phosphoELM; PMID 15241418, 10197981, 15520018, 16156666, 17099224, 19114991]; Mapk1 [HPRD, KEA, NCI-PID, PhosphoSite, SIGNOR, phosphoELM; PMID 10197981, 16156666, 15241418, 15520018]; Akt1 [PhosphoSite, REACH, RLIMS-P, Sparser; PMID 26297431, 31115871, 31141910]; Cdk9 [HPRD, PhosphoSite, SIGNOR, phosphoELM; PMID 19914161]; Cdk8 [HPRD, PhosphoSite, SIGNOR, phosphoELM; PMID 19914161]; Med13 [SIGNOR; PMID 19914161]; Med12 [SIGNOR; PMID 19914161]; Ccnc [SIGNOR; PMID 19914161]; Oxsr1 [PhosphoSite]
Dephosphorylation at Ser204 by Ctdsp1 [DEPOD, SIGNOR; PMID 17035229]; Ctdsp2 [DEPOD, SIGNOR; PMID 17035229]; Ctdspl [DEPOD, SIGNOR; PMID 17035229]
Phosphorylation at Ser204 by Mapk1 [HPRD, KEA, NCI-PID, PhosphoSite, RLIMS-P, SIGNOR, dbPTM, phosphoELM; PMID 10197981, 16156666, 15241418, 15520018, 19914161, 19914168, 19218245]; Cdk4 [HPRD, KEA, PhosphoSite, SIGNOR, phosphoELM; PMID 10197981, 15241418, 15520018, 16156666]; Cdk2 [HPRD, KEA, PhosphoSite, SIGNOR, phosphoELM; PMID 10197981, 15241418, 15520018, 16156666]; Ctdsp1 [NCI-PID, SIGNOR; PMID 17035229]; Mapk14 [SIGNOR; PMID 15520018]; Ctdsp2 [NCI-PID, SIGNOR; PMID 17035229]; Ctdspl [NCI-PID, SIGNOR; PMID 17035229]; Melk [PhosphoSite]
Dephosphorylation at Ser208 by Ctdsp1 [DEPOD, SIGNOR; PMID 17035229]; Ctdsp2 [DEPOD, SIGNOR; PMID 17035229]; Ctdspl [DEPOD, SIGNOR; PMID 17035229]
Phosphorylation at Ser208 by Mapk1 [HPRD, KEA, NCI-PID, PhosphoSite, SIGNOR, dbPTM, phosphoELM; PMID 10197981, 16156666, 14512875, 15241418, 15520018, 19914161, 19218245]; Cdk4 [HPRD, KEA, PhosphoSite, SIGNOR, phosphoELM; PMID 10197981, 14512875, 15241418, 15520018, 16156666]; Cdk2 [HPRD, KEA, PhosphoSite, SIGNOR, phosphoELM; PMID 10197981, 14512875, 15241418, 15520018, 16156666]; Mapk14 [HPRD, KEA, PhosphoSite, SIGNOR, phosphoELM; PMID 14512875, 10197981, 15241418, 15520018, 16156666]; Ctdsp1 [NCI-PID, SIGNOR; PMID 17035229]; Cdk9 [HPRD, PhosphoSite, SIGNOR, phosphoELM; PMID 19914161]; Cdk8 [HPRD, PhosphoSite, SIGNOR, phosphoELM; PMID 19914161]; Ctdsp2 [NCI-PID, SIGNOR; PMID 17035229]; Ctdspl [NCI-PID, SIGNOR; PMID 17035229]; Med13 [SIGNOR; PMID 19914161]; Med12 [SIGNOR; PMID 19914161]; Ccnc [SIGNOR; PMID 19914161]; Nlk [PhosphoSite, Sparser; PMID 33676893]
Dephosphorylation at Ser213 by Ctdsp1 [DEPOD, SIGNOR; PMID 17035229]; Ctdsp2 [DEPOD, SIGNOR; PMID 17035229]; Ctdspl [DEPOD, SIGNOR; PMID 17035229]
Phosphorylation at Ser213 by Cdk2 [BEL-Large-Corpus, HPRD, KEA, NCI-PID, PhosphoSite, SIGNOR, dbPTM, phosphoELM; PMID 15241418, 10197981, 14512875, 15520018, 15212693, 19114991]; Mapk1 [HPRD, KEA, NCI-PID, PhosphoSite, SIGNOR, phosphoELM; PMID 10197981, 14512875, 15241418, 15520018, 19914161, 19914168]; Cdk4 [HPRD, KEA, NCI-PID, PhosphoSite, SIGNOR, dbPTM, phosphoELM; PMID 15241418, 10197981, 14512875, 15520018, 19114991]; Mapk14 [HPRD, KEA, PhosphoSite, phosphoELM; PMID 14512875, 10197981, 15241418, 15520018]; Cdk9 [HPRD, PhosphoSite, SIGNOR, phosphoELM; PMID 19914161, 19914168]; Cdk8 [HPRD, PhosphoSite, SIGNOR, phosphoELM; PMID 19914161, 19914168]; Med13 [SIGNOR; PMID 19914161, 19914168]; Med12 [SIGNOR; PMID 19914161, 19914168]; Ccnc [SIGNOR; PMID 19914161, 19914168]; Ctdsp1 [NCI-PID, SIGNOR; PMID 17035229]; Ctdsp2 [NCI-PID, SIGNOR; PMID 17035229]; Ctdspl [NCI-PID, SIGNOR; PMID 17035229]
Phosphorylation at Ser309 by Prkg1 [PhosphoSite]
Acetylation at Lys378 by Ep300 [SIGNOR; PMID 16862174]
Phosphorylation at Thr388 by Prkg1 [PhosphoSite]
Phosphorylation at Ser418 by Csnk1g2 [PhosphoSite, REACH, SIGNOR; PMID 18794808]
Phosphorylation at Ser422 by Map3k7 [HPRD, KEA, PhosphoSite, phosphoELM; PMID 9380693]
Phosphorylation at Ser423 by Tgfbr1 [BEL-Large-Corpus, REACH, SIGNOR; PMID 11792802, 19458083, 25714018]; Map3k7 [HPRD, KEA, PhosphoSite, phosphoELM; PMID 9380693]
Phosphorylation at Ser425 by Tgfbr1 [BEL-Large-Corpus, REACH, SIGNOR; PMID 11792802, 19458083, 25714018]; Map3k7 [HPRD, KEA, PhosphoSite, phosphoELM; PMID 9380693]
Binding partners, no direction known: Actb [HPRD, SPIKE; PMID 15527767, 17145710]; Anapc10 [HPRD, SPIKE; PMID 15144564, 16189514]; Apc [Cui2007, Wang]; App [HINT, InnateDB; PMID 21832049]; Atf2 [HPRD, InnateDB, Lit-BM-17, NetPath, SPIKE, Wang; PMID 10085140]; Atf3 [Cui2007, HPRD, NetPath, SPIKE, Wang; PMID 12718878, 16189514]; Axin2 [Cui2007, HPRD, NetPath, Wang; PMID 11438668]; Bag4 [Cui2007, Wang]; Blzf1 [HINT, HuRI, IntAct; PMID 25910212, 25416956, 32296183]; Bptf [SPIKE; PMID 18974875]; Camk2a [Cui2007, Wang]; Ccdc33 [HINT, HuRI, IntAct; PMID 25910212, 31515488]; Cdc16 [Cui2007, HPRD, NetPath, SPIKE, Wang; PMID 11691834]; Cdc27 [Cui2007, HPRD, NetPath, SPIKE, Wang; PMID 11691834, 16189514]; Cfdp1 [HPRD, SPIKE; PMID 15231748, 16189514]; Chrd [InnateDB, Lit-BM-17; PMID 21988832]; Col17a1 [Cui2007, Wang]; Ctcf [Cui2007, HPRD, NetPath, Wang; PMID 12099698]; Ctnnb1 [BioGRID, HPRD, NetPath, SPIKE, Wang; PMID 22241478, 12000714]; Cxxc5 [HPRD, SPIKE; PMID 15231748, 16189514]; Cyp11a1 [HPRD, SPIKE; PMID 15231748, 16189514]; Dach1 [HPRD, SPIKE; PMID 14525983, 17145710]; Dlg1 [Cui2007, Wang]; Ebi3 [HPRD, SPIKE; PMID 15231748, 16189514]; Eef1a1 [Cui2007, Wang]; Eif4enif1 [HPRD, SPIKE; PMID 14651998, 16713569]; Epas1 [BioGRID, HPRD, Lit-BM-17, SPIKE; PMID 21057546, 15231748, 25241761, 16189514]; Epb41 [HPRD, SPIKE; PMID 15527767]; Eps8 [Cui2007, Wang]; Ets1 [HPRD, NetPath, SPIKE, Wang; PMID 11590145, 15001984]
Binding partners, no direction known: Flna [HPRD, SPIKE; PMID 15231748]; Fos [HPRD, Lit-BM-17, NetPath, SPIKE, Wang; PMID 9732876, 21829441]; Fosb [NetPath, Wang; PMID 10942775]; Foxg1 [HPRD, Wang; PMID 11387330]; Foxh1 [Cui2007, HINT, HPRD, HuRI, IntAct, NetPath, SPIKE, Wang; PMID 15084259, 15750622, 21828274, 9858566, 32296183]; Foxo3 [BioGRID, HINT, HPRD, IntAct, NetPath, SPIKE, Wang; PMID 24920680, 15084259, 21532621]; Foxo4 [HPRD, NetPath, SPIKE, Wang; PMID 15084259]; Fzd2 [Cui2007, Wang]; Gga1 [HPRD, SPIKE; PMID 15231748]; Gh1 [HPRD, SPIKE; PMID 15231748, 16189514]; Gmeb1 [HPRD, SPIKE; PMID 15231748, 16189514]; Grip1 [Cui2007, Wang]; Gtf2ird1 [HPRD, SPIKE; PMID 15527767]; Heyl [HPRD, SPIKE; PMID 15231748, 16189514]; Hgs [Cui2007, HPRD, NetPath, Wang; PMID 11094085]; Hif1a [HINT, InnateDB, Wang; PMID 11486006, 12228247, 14741200, 28471448]; Hivep1 [HPRD, Lit-BM-17, SPIKE; PMID 15231748, 21988832, 16713569]; Hnf4a [Cui2007, HPRD, NetPath, SPIKE, Wang; PMID 10995777, 12631740]; Inppl1 [Cui2007, Wang]; Irf7 [InnateDB, Wang; PMID 14729983]; Jag1 [Cui2007, Wang]; Jph3 [HINT, HPRD, SPIKE; PMID 15527767]; Junb [HPRD, Lit-BM-17, NetPath, SPIKE, Wang; PMID 10903323, 10220381, 16189514]; Jund [HPRD, NetPath, SPIKE, Wang; PMID 10220381, 10942775]; Kdm2a [HPRD, SPIKE; PMID 15231748]; Krt10 [HPRD, SPIKE; PMID 15527767, 17145710]; Krt2 [HPRD, SPIKE; PMID 15527767]; Lemd3 [HINT, InnateDB; PMID 19917253, 33961781, 18729074]; Lmna [HPRD, SPIKE; PMID 15527767]; Mbd1 [HPRD, SPIKE; PMID 15231748, 16713569]
Binding partners, no direction known: Mcm3ap [HPRD, SPIKE; PMID 15231748]; Med15 [HPRD, SPIKE; PMID 12167862]; Meox2 [HINT, IntAct; PMID 25910212, 25416956]; Mtf2 [HPRD, SPIKE; PMID 15231748, 16189514]; Myd88 [InnateDB, Lit-BM-17; PMID 21988832]; Myo5b [HPRD, SPIKE; PMID 15527767]; Ncoa2 [Cui2007, Wang]; Ncoa6 [HPRD, SPIKE; PMID 15231748]; Nedd4 [HINT, HuRI; PMID 21685363, 37219487]; Nedd9 [HINT, HPRD, Lit-BM-17; PMID 11118211, 15051726, 15144564, 22609948]; Nfyc [HPRD, NetPath, SPIKE, Wang; PMID 12023901]; Notch4 [HPRD, InnateDB; PMID 16007227]; Pappa [HPRD, SPIKE; PMID 15231748]; Pard3 [Cui2007, HPRD, NetPath, SPIKE, Wang; PMID 12650946]; Pax2 [Cui2007, Wang]; Pcdh1 [HPRD, SPIKE; PMID 15231748, 16189514]; Pin1 [HINT, InnateDB, LMPID, Lit-BM-17; PMID 19122240, 19920136, 21685363, 21988832]; Pin1rt1 [HINT, InnateDB, LMPID, Lit-BM-17; PMID 19122240, 19920136, 21685363, 21988832]; Plag1 [HPRD, SPIKE; PMID 15231748]; Plagl1 [HPRD, SPIKE; PMID 15231748]; Ppp1r12c [InnateDB, Lit-BM-17; PMID 21988832]; Ppp2r1a [HPRD, SPIKE; PMID 15231748, 16189514]; Prdm16 [HINT, InnateDB; PMID 19049980, 20661427]; Prdm4 [HPRD, SPIKE; PMID 15231748, 16189514]; Prkar1b [Cui2007, HPRD, NetPath, SPIKE, Wang; PMID 14966294]; Prkar2a [HPRD, NetPath, SPIKE, Wang; PMID 14966294]; Prtn3 [HPRD, SPIKE; PMID 15527767, 17145710]; Psmd11 [HPRD, SPIKE; PMID 15231748]; Ranbp9 [HPRD, SPIKE; PMID 15231748]; Rchy1 [Cui2007, Wang]
Binding partners, no direction known: Rnf31 [InnateDB, Lit-BM-17; PMID 21988832]; Rplp0 [HPRD, SPIKE; PMID 15231748, 16189514]; Runx1 [NetPath, Wang; PMID 10531362]; Runx3 [BioGRID, HPRD, NetPath, Wang; PMID 27497248, 15138260, 10531362]; Sap130 [HPRD, SPIKE; PMID 15231748]; Setd2 [InnateDB, Lit-BM-17; PMID 21988832]; Sf3a1 [HPRD, SPIKE; PMID 15527767]; Smad1 [HINT, HPRD, InnateDB, Lit-BM-17; PMID 9111321, 15761153, 18729074]; Smad9 [HINT, HPRD; PMID 33961781, 15231748]; Smurf2 [HINT, HPRD, HuRI, InnateDB, IntAct, Lit-BM-17; PMID 11016919, 11158580, 11389444, 22045334, 18729074, 32296183, 15221015, 19122240, 23973329, 27447855]; Snrnp70 [HPRD, SPIKE; PMID 15231748]; Snw1 [Cui2007, HPRD, IntAct, Lit-BM-17, NetPath, SPIKE, Wang; PMID 11278756, 18729074]; Sp1 [ACSN, BioGRID, Cui2007, HPRD, NetPath, SPIKE, Wang; PMID 11013220, 11432852, 10878024, 11114293, 16714330]; Sqstm1 [HPRD, InnateDB, Lit-BM-17; PMID 15761153, 21988832]; Srebf2 [HPRD, SPIKE; PMID 15527767, 17145710]; St6galnac2 [HPRD, SPIKE; PMID 15231748]; Tfe3 [HINT, HPRD, Wang; PMID 10557285, 12551947, 10973944]; Tgm2 [HPRD, SPIKE; PMID 15231748, 16189514]; Tle5 [HINT, InnateDB, IntAct; PMID 25910212, 25416956, 31515488]; Tmed1 [HPRD, SPIKE; PMID 15231748, 16189514]; Tob1 [HPRD, SPIKE; PMID 11163184, 16189514]; Tp53 [HPRD, NetPath; PMID 12732139]; Tp73 [HPRD, NetPath; PMID 12732139]; Tpm3 [HPRD, SPIKE; PMID 15527767]; Tsc22d4 [InnateDB, Lit-BM-17; PMID 21988832]; Usp7 [HINT, InnateDB, Lit-BM-17; PMID 34580281, 18729074, 21988832]; Vdr [Cui2007, HINT, HPRD, Lit-BM-17, NetPath, Wang; PMID 10037600, 11278756]; Vim [HPRD, SPIKE; PMID 15527767]; Vsir [HPRD, SPIKE; PMID 15231748]; Wwp1 [HINT, HuRI, InnateDB, IntAct; PMID 15946939, 25910212, 25416956, 32296183]
Binding partners, no direction known: Wwp2 [HINT, InnateDB, IntAct; PMID 21258410, 23938591, 25910212, 18729074]; Xpo4 [NetPath, SPIKE; PMID 16449645]; Xrcc6 [HPRD, SPIKE; PMID 15231748, 16189514]; Zbtb16 [HPRD, SPIKE; PMID 15231748, 16189514]; Zc3h12a [InnateDB, Lit-BM-17; PMID 21988832]; Zdhhc4 [HPRD, SPIKE; PMID 15527767]; Znf329 [HPRD, SPIKE; PMID 15231748]